FoF1-type ATP synthase in Chroococcidiopsis thermalis PCC 7203

Genome GCF_000317125.1 (Cyanobacteriota); 8 of 12 orthologous groups present.

- AtpA, FoF1-type ATP synthase, alpha subunit (COG0056; EC 7.1.2.2): CHRO_RS21030 (WP_015156236.1, 505 aa)
  ATP + H2O + 4 H(+)(in) = ADP + phosphate + 5 H(+)(out)
- AtpD, FoF1-type ATP synthase, beta subunit (COG0055; EC 7.1.2.2): CHRO_RS08755 (WP_015153841.1, 482 aa)
  ATP + H2O + 4 H(+)(in) = ADP + phosphate + 5 H(+)(out)
- AtpG, FoF1-type ATP synthase, gamma subunit (COG0224; EC 7.1.2.2): CHRO_RS21025 (WP_015156235.1, 315 aa)
  ATP + H2O + 4 H(+)(in) = ADP + phosphate + 5 H(+)(out)
- AtpH, FoF1-type ATP synthase, delta subunit (COG0712; EC 7.1.2.2): CHRO_RS21035 (WP_015156237.1, 185 aa)
  ATP + H2O + 4 H(+)(in) = ADP + phosphate + 5 H(+)(out)
- AtpC, FoF1-type ATP synthase, epsilon subunit (COG0355; EC 7.1.2.2): CHRO_RS08760 (WP_015153842.1, 139 aa)
  ATP + H2O + 4 H(+)(in) = ADP + phosphate + 5 H(+)(out)
- AtpB, FoF1-type ATP synthase, membrane subunit a (COG0356; EC 7.1.2.2): CHRO_RS21055 (WP_039714632.1, 251 aa)
  ATP + H2O + 4 H(+)(in) = ADP + phosphate + 5 H(+)(out)
- AtpF, FoF1-type ATP synthase, membrane subunit b or b' (COG0711; EC 7.1.2.2): CHRO_RS21040 (WP_199197227.1, 193 aa), CHRO_RS21045 (WP_015156239.1, 142 aa)
  ATP + H2O + 4 H(+)(in) = ADP + phosphate + 5 H(+)(out)
- Atp1, FoF1-type ATP synthase subunit Atp1, cyanobacterial family (COG5756; EC 7.1.2.2): CHRO_RS21060 (WP_015156241.1, 147 aa)
  ATP + H2O + 4 H(+)(in) = ADP + phosphate + 5 H(+)(out)
Not found in this genome: AtpE (COG0636), AtpI (COG3312), AtpZ (COG5336), AtpR (COG5757)
